Organism: Zea mays Il14H
Source: MaizeGDB_E2P2_Il14H E2P2 pathway table (computationally predicted pathway/genome database)

Reaction steps:
1. (-)-ent-copalyl diphosphate => diphosphate + ent-isokaurene (EC 4.2.3.103)
   enzyme: ent-isokaurene synthase, encoded by Zm00028ab181270
2. ent-isokaurene + dioxygen + NADPH + H+ => ent-isokauren-2α-ol + H2O + NADP+ (EC 1.14.13.-)
   no enzyme is linked to this step in the database
3. ent-isokauren-2α-ol => oryzalide A
   no enzyme is linked to this step in the database

Genes (1): Zm00028ab181270

Pathway name: oryzalide A biosynthesis

Identifier: PWY-7481
Pathway class: Diterpenoid Biosynthesis; Terpenoid Phytoalexin Biosynthesis
Linked pathways: (-)-ent-copalyl diphosphate -> diterpene phytoalexins precursors biosynthesis
Expected taxonomic range: Poaceae; Magnoliopsida
Expected taxonomic range: Poaceae; Magnoliopsida
References: PMID 14527276, 15184015, 19662496, 18216259, 20890488, 17634747, 17480080, 17141283, 16861806, 17456599, 21985968, 20921179

Summary (from the reference record of this pathway):
Oryzalide such as oryzalide A (this pathway) and oryzalide B are diterpenoid phytoalexins found in rice where they are formed in response to phytopathogenic attacks [PMID 14527276]. Oryzalide A, oryzalide B and other oryzlide-related compounds such as oryzadione [PMID 15184015] and acidic derivatives of oryzalide accumulate especially in lesion areas after infestation indicating the involvement of oryzalide and derivatives in the defense system of Oryza sativa. The elucidation of the biosynthesis of the various phytoalexins in rice has become the focus of research for two reasons: 1) Rice belongs to the most important food plants in the world and provides the staple food for half of the world's population and 2) the emerging theme of biogenetic clusters in plants [PMID 20921179] which are usually only a common feature in microbes [PMID 18216259] but appear to exist on two chromosomes (2 and 4) in rice [PMID 19662496]. The oryzalide biosynthesis starts like all the other subclasses of rice diterpenoid phytoalexins (see momilactone A biosynthesis, oryzalexin D and E biosynthesis, oryzalexin A, B, and C biosynthesis and phytocassanes biosynthesis, shared reactions) with the bicyclization of geranylgeranyl diphosphate (see diterpene phytoalexins precursors biosynthesis) [PMID 17634747]. Oryzalide derive from (-)-ent-copalyl diphosphate but only a few steps of the pathway have been described so far. Most of the enzymes characterized in rice and involved in the biosynthesis of the various diterpenoid phytoalexins have been codon optimized, N-terminally modified for bacterial expression using and introduced to an modular metabolic engineered system in E. coli [PMID 17480080] and the enzymes involved in oryzalide A biosynthesis are no exception. Labdane-related diterpene synthases exhibit a high degree of stereospecificity [PMID 20890488]. The enzymes catalyzing the committed step in oryzalide biosynthesis, i.e. ent-isokaurene synthase forming ent-isokaurene from (-)-ent-copalyl diphosphate [PMID 17141283, 16861806] are very stereospecific. However, it has been shown that a singular switch of an amino acid residue in the active site of the enzyme will fundamentally change the product outcome from the same substrate. Whereas the enzyme of the indica group of Oryza sativa will produce ent-isokaurene the same enzyme from the japonica group of rice will not and produces ent-pimara-8(14),15-diene instead [PMID 17456599]. The next and last known reaction in the biosynthetic route is catalyzed by ent-isokaurene-C2-hydroxylase which very specifically hydroxylates ent-isokaurene at C-2α forming the respective ent-2α-hydroxyisokaurene which is an presumed intermediate in oryzalide A biosynthesis [PMID 21985968, 17634747].
